One subsystem of EMBL GEMs Mycoplasma fermentans M64, a genome-scale metabolic model of Mycoplasma fermentans M64: 54 reactions and 26 genes.
The model file names no subsystems; reactions are grouped by the subsystem or pathway that their identifiers have in BiGG, VMH, KEGG or MetaCyc, so a group may be only a fragment of its pathway.

reaction | equation | compartment | EC | gene rule | PMID
S-Propane-1,2-diol facilitated transport | (S)-Propane-1,2-diol [extracellular space] <=> (S)-Propane-1,2-diol [cytosol] | several | - | - | -
Lacaldehyde reductase (S-propane-1,2-diol forming) | H+ + L-Lactaldehyde + NADH <=> (S)-Propane-1,2-diol + NAD+ | cytosol | 1.1.1.77 | WP_049764038.1 | -
Alcohol dehydrogenase (glycerol) | D-Glyceraldehyde + H+ + NADH <=> Glycerol + NAD+ | cytosol | 1.1.1.72 | - | -
N-acetyl-D-mannosamine kinase | N-Acetyl-D-mannosamine + ATP => N-Acetyl-D-mannosamine 6-phosphate + ADP + H+ | cytosol | 2.7.1.60 | WP_013527131.1 | -
N-acetylmannosamine 6-phosphate epimerase | N-Acetyl-D-mannosamine 6-phosphate <=> N-Acetyl-D-glucosamine 6-phosphate | cytosol | 5.1.3.9 | WP_013354668.1 | -
N-acetylglucosamine-6-phosphate deacetylase | N-Acetyl-D-glucosamine 6-phosphate + H2O => Acetate + D-Glucosamine 6-phosphate | cytosol | 3.5.1.25 | WP_013354623.1 | -
Glucosamine-6-phosphate deaminase | D-Glucosamine 6-phosphate + H2O => D-Fructose 6-phosphate + Ammonium | cytosol | 3.5.99.6 | WP_013354622.1 | -
D-fructose 6-phosphate phosphatase | D-Fructose 6-phosphate + H2O => D-Fructose + Phosphate | cytosol | - | WP_013354547.1 or WP_013526603.1 | -
Hexokinase (D-fructose:ATP) | ATP + D-Fructose => ADP + D-Fructose 6-phosphate + H+ | cytosol | 2.7.1.4 | - | -
Mannose-6-phosphate isomerase | D-Mannose 6-phosphate <=> D-Fructose 6-phosphate | cytosol | 5.3.1.8 | - | -
Arginine deiminase | L-Arginine + H2O => L-Citrulline + Ammonium | cytosol | 3.5.3.6 | WP_081451055.1 | -
L-ascorbate 6-phosphate lactonase | L-ascorbate-6-phosphate + H2O => 3-keto-L-gulonate-6-phosphate + H+ | cytosol | 3.1.1.- | - | -
3-keto-L-gulonate 6-phosphate decarboxylase | 3-keto-L-gulonate-6-phosphate + H+ => CO2 + L-Xylulose 5-phosphate | cytosol | 4.1.1.85 | WP_013354304.1 | -
L-xylulose 5-phosphate 3-epimerase | L-Xylulose 5-phosphate => L-Ribulose 5-phosphate | cytosol | 5.1.3.22 | WP_013354306.1 or WP_013526602.1 | -
L-ribulose-phosphate 4-epimerase | L-Ribulose 5-phosphate <=> D-Xylulose 5-phosphate | cytosol | 5.1.3.4 | WP_013354306.1 | -
2-dehydro-3-deoxygluconokinase | 2-Dehydro-3-deoxy-D-gluconate + ATP => 2-Dehydro-3-deoxy-D-gluconate 6-phosphate + ADP + H+ | cytosol | 2.7.1.45 | WP_013526962.1 | -
Fatty acid oxidation (Butanoyl-CoA ) | Butanoyl-CoA + FAD + H2O + NAD+ => Acetoacetyl-CoA + FADH2 + H+ + NADH | cytosol | - | - | -
Fructose-1-phosphate kinase | ATP + D-Fructose 1-phosphate => ADP + D-Fructose 1,6-bisphosphate + H+ | cytosol | 2.7.1.56 | WP_013527002.1 | -
Glycerol-3-phosphate dehydrogenase (NADP) | Glycerol 3-phosphate + NADP+ <=> Dihydroxyacetone phosphate + H+ + NADPH | cytosol | 1.1.1.94 | WP_015511018.1 | -
Tagatose-bisphosphate aldolase | D-Tagatose 1,6-biphosphate <=> Dihydroxyacetone phosphate + Glyceraldehyde 3-phosphate | cytosol | 4.1.2.40 | - | -
Glycerol-3-phosphatase | Glycerol 3-phosphate + H2O => Glycerol + Phosphate | cytosol | 3.1.3.21 | WP_013354547.1 or WP_013526603.1 | -
Galactitol-1-phosphate dehydrogenase | Galactitol 1-phosphate + NAD+ <=> H+ + NADH + D-Tagatose 6-phosphate | cytosol | 1.1.1.251, 1.1.1. | - | -
Phosphofructokinase | ATP + D-Tagatose 6-phosphate => ADP + H+ + D-Tagatose 1,6-biphosphate | cytosol | 2.7.1.56 | WP_013526886.1 | -
Glycolate oxidase | Glycolate + Menaquinone 8 => Glyoxylate + Menaquinol 8 | cytosol | - | - | -
Glycine transaminase | L-Glutamate + Glyoxylate => 2-Oxoglutarate + Glycine | cytosol | 2.6.1.44 | - | -
Hydroxypyruvate isomerase | Hydroxypyruvate <=> 2-Hydroxy-3-oxopropanoate | cytosol | 5.3.1.22 | - | -
Tartronate semialdehyde reductase | 2-Hydroxy-3-oxopropanoate + H+ + NADH <=> (R)-Glycerate + NAD+ | cytosol | 1.1.1.60 | - | -
Hydroxypyruvate reductase (NADH) | H+ + Hydroxypyruvate + NADH => (R)-Glycerate + NAD+ | cytosol | 1.1.1.81 | WP_013354480.1 | -
Maltodextrin glucosidase (maltoheptaose) | H2O + Maltoheptaose => D-Glucose + Maltohexaose | cytosol | 3.2.1.20 | WP_013527013.1 | -
Maltodextrin glucosidase (maltohexaose) | H2O + Maltohexaose => D-Glucose + Maltopentaose | cytosol | 3.2.1.20 | WP_013527013.1 | -
Maltodextrin glucosidase (maltopentaose) | H2O + Maltopentaose => D-Glucose + Maltotetraose | cytosol | 3.2.1.74 | WP_013527013.1 | -
Maltodextrin glucosidase (maltotetraose) | H2O + Maltotetraose => D-Glucose + Maltotriose | cytosol | - | WP_013527013.1 | -
Maltodextrin glucosidase (maltotriose) | H2O + Maltotriose => D-Glucose + Maltose | cytosol | 3.2.1.20 | WP_013527013.1 | -
Maltose trehalose isomerase | Trehalose <=> Maltose | cytosol | 5.4.99.16 | WP_013527015.1 | -
Maltodextrin phosphorylase (maltopentaose) | Maltopentaose + Phosphate <=> D-Glucose 1-phosphate + Maltotetraose | cytosol | 2.4.1.1 | - | -
Maltodextrin phosphorylase (maltohexaose) | Maltohexaose + Phosphate <=> D-Glucose 1-phosphate + Maltopentaose | cytosol | 2.4.1.1 | - | -
Maltodextrin phosphorylase (maltoheptaose) | Maltoheptaose + Phosphate <=> D-Glucose 1-phosphate + Maltohexaose | cytosol | 2.4.1.1 | - | -
Phosphoglucomutase | D-Glucose 1-phosphate <=> D-Glucose 6-phosphate | cytosol | 5.4.2.5 | WP_013354495.1 | -
Alpha,alpha-trehalose-phosphate synthase (UDP-forming) | D-Glucose 6-phosphate + UDPglucose => H+ + Alpha,alpha'-Trehalose 6-phosphate + UDP | cytosol | 2.4.1.15 | - | -
Trehalose-6-phosphate hydrolase | H2O + Alpha,alpha'-Trehalose 6-phosphate => D-Glucose 6-phosphate + D-Glucose | cytosol | 3.2.1.93 | WP_013527015.1 or WP_041593944.1 | -
Phosphomannomutase | D-Mannose 1-phosphate <=> D-Mannose 6-phosphate | cytosol | 5.4.2.8 | WP_041594284.1 | -
Mannose 6-phosphate phosphatase | H2O + D-Mannose 6-phosphate => D-Mannose + Phosphate | cytosol | - | WP_013354547.1 or WP_013526603.1 | -
Hexokinase (D-mannose:ATP) | ATP + D-Mannose => ADP + H+ + D-Mannose 6-phosphate | cytosol | 2.7.1.7 | - | -
Phosphopentomutase | Alpha-D-Ribose 1-phosphate <=> Alpha-D-Ribose 5-phosphate | cytosol | 5.4.2, 5.4.2.2, 5.4.2.7 | WP_013526968.1 | -
Ribose 5-phosphate phosphatase | H2O + Alpha-D-Ribose 5-phosphate => Phosphate + D-Ribose | cytosol | - | WP_013354547.1 or WP_013526603.1 | -
Ribokinase | ATP + D-Ribose => ADP + H+ + Alpha-D-Ribose 5-phosphate | cytosol | 2.7.1.15 | - | -
Phosphopentomutase 2 (deoxyribose) | 2-Deoxy-D-ribose 1-phosphate <=> 2-Deoxy-D-ribose 5-phosphate | cytosol | 5.4.2.7 | WP_013526968.1 | -
Deoxyribose-phosphate aldolase | 2-Deoxy-D-ribose 5-phosphate => Acetaldehyde + Glyceraldehyde 3-phosphate | cytosol | 4.1.2.4 | WP_013354632.1 | -
Aldehyde dehydrogenase (acetaldehyde, NAD) | Acetaldehyde + H2O + NAD+ => Acetate + 2 H+ + NADH | cytosol | 1.2.1.5 | WP_049764038.1 | -
Sucrose hydrolyzing enzyme | H2O + Sucrose => D-Fructose + D-Glucose | cytosol | 3.2.1.48 | WP_013527013.1 | -
UDPglucose 4-epimerase | UDPglucose <=> UDPgalactose | cytosol | 5.1.3.2 | WP_013526609.1 | -
Acetate-CoA ligase (ADP-forming) | ATP + CoA + Propionate (n-C3:0) => ADP + Phosphate + Propanoyl-CoA | cytosol | 6.2.1.13 | - | -
Phosphate acetyltransferase | Phosphate + Propanoyl-CoA => CoA + Propanoyl phosphate | cytosol | 2.3.1.8 | WP_013526713.1 | -
Propionate kinase | ADP + Propanoyl phosphate <=> ATP + Propionate (n-C3:0) | cytosol | 2.7.2.15 | WP_013526712.1 | -

Genes: WP_013354623.1, WP_049764038.1, WP_013354668.1, WP_013527131.1, WP_081451055.1, WP_013526962.1, WP_013354632.1, WP_013354547.1, WP_013526603.1, WP_013527002.1, WP_015511018.1, WP_013354622.1, WP_013354480.1, WP_013354304.1, WP_013527013.1, WP_013527015.1, WP_013526886.1, WP_013354495.1, WP_041594284.1, WP_013526712.1, WP_013526968.1, WP_013526713.1, WP_013354306.1, WP_041593944.1, WP_013526609.1, WP_013526602.1

Subsystem: Alternate Carbon Metabolism